Pyrimidine degradation in Buttiauxella 3AFRM03

Genome GCF_003675305.1 (Gammaproteobacteria); 7 of 7 orthologous groups present.

- SsuD, Pyrimidine monooxygenase RutA (COG2141; EC 1.14.99.46): D8682_RS03170 (WP_121813520.1, 342 aa), D8682_RS07195 (WP_121815656.1, 363 aa), D8682_RS07475 (WP_064548184.1, 381 aa), D8682_RS18210 (WP_121814818.1, 336 aa)
- PncA, Ureidoacrylate amidohydrolase (COG1335; EC 3.5.1.110): D8682_RS04845 (WP_064545880.1, 188 aa), D8682_RS07200 (WP_064548053.1, 232 aa), D8682_RS10085 (WP_064549047.1, 225 aa), D8682_RS10545 (WP_121814234.1, 213 aa), D8682_RS10690 (WP_064549265.1, 173 aa), D8682_RS16575 (WP_121814722.1, 180 aa), D8682_RS24860 (WP_121815423.1, 209 aa)
- RidA, Enamine deaminase RidA (COG0251; EC 3.5.99.10): D8682_RS04465 (WP_121813626.1, 114 aa), D8682_RS18315 (WP_064543197.1, 128 aa)
- NfnB, Malonic semialdehyde reductase (COG0778; EC 1.1.1.298): D8682_RS06430 (WP_064545432.1, 217 aa), D8682_RS07215 (WP_121813924.1, 196 aa), D8682_RS07895 (WP_064548341.1, 240 aa), D8682_RS24875 (WP_121815424.1, 183 aa)
- YdfG, 3-hydroxy acid dehydrogenase (COG4221; 1.1.1.298;EC 1.1.1.381): D8682_RS03860 (WP_064546315.1, 249 aa)
- RutF, NADH-flavin reductase (COG1853; EC 1.5.1.42): D8682_RS01800 (WP_064547185.1, 168 aa), D8682_RS07220 (WP_121813925.1, 152 aa), D8682_RS08000 (WP_121813979.1, 208 aa), D8682_RS22175 (WP_121815148.1, 164 aa)
- UraA, Xanthine/uracil permease (COG2233): D8682_RS07225 (WP_121813926.1, 442 aa), D8682_RS15305 (WP_121814634.1, 463 aa), D8682_RS21695 (WP_121815115.1, 428 aa)
